Pathway: Starch and sucrose metabolism - Oscillibacter hominis
KEGG pathway ohi00500
Organism: Oscillibacter hominis (Prokaryotes > Bacteria > Clostridia > Oscillibacter)
Derived from the reference map by orthology, which does not show that the pathway is active here.
Only part of this genome's gene assignments is listed here.
Class: Metabolism > Carbohydrate metabolism

Reactions:
  ADP-glucose => Amylose. ADP-glucose + Amylose <=> ADP + Amylose (R02421, EC 2.4.1.21). Catalysed by starch synthase: glgA (H8790_00960).
  Amylose <=> Starch (R02110, EC 2.4.1.18). Catalysed by 1,4-alpha-glucan branching enzyme: glgB (H8790_00945).
  Starch => D-Glucose 1-phosphate. Starch + Orthophosphate <=> Amylose + D-Glucose 1-phosphate (R02111, EC 2.4.1.1). Catalysed by 4-alpha-glucanotransferase: malQ (H8790_00055).
  Maltose => D-Glucose + Amylose. Amylose + n D-Glucose <=> n Maltose (R05196, EC 2.4.1.25). Catalysed by 4-alpha-glucanotransferase: malQ.

Modules complete in this genome:
  Glycogen biosynthesis, glucose-1P => glycogen/starch (M00854)
